Pathway: C5-Branched dibasic acid metabolism - Chryseobacterium fluminis
KEGG pathway cflu00660
Organism: Chryseobacterium fluminis (Prokaryotes > Bacteria > Bacteroidota > Chryseobacterium)
Projected from a reference pathway through KEGG orthologs, so not all of it need apply to this organism.
Class: Metabolism > Carbohydrate metabolism

Isoleucine biosynthesis, pyruvate => 2-oxobutanoate (module M00535, partly present)
1. Pyruvate => (R)-2-Methylmalate. Reaction R07399. No gene is listed for this step.
2. (R)-2-Methylmalate <=> 2-Methylmaleate. (R)-2-Methylmalate <=> 2-Methylmaleate + H2O (R03896, EC 4.2.1.35). Catalysed by 3-isopropylmalate/(R)-2-methylmalate dehydratase large subunit: leuC (ODZ84_01990); 3-isopropylmalate/(R)-2-methylmalate dehydratase small subunit: leuD (ODZ84_01995).
3. 2-Methylmaleate <=> D-erythro-3-Methylmalate. 2-Methylmaleate + H2O <=> D-erythro-3-Methylmalate (R03898, EC 4.2.1.35). Catalysed by 3-isopropylmalate/(R)-2-methylmalate dehydratase large subunit: leuC; 3-isopropylmalate/(R)-2-methylmalate dehydratase small subunit: leuD.
4. D-erythro-3-Methylmalate <=> 2-Oxobutanoate. 2-Oxobutanoate + CO2 + NADH + H+ <=> D-erythro-3-Methylmalate + NAD+ (R00994, EC 1.1.1.85). Catalysed by 3-isopropylmalate dehydrogenase: leuB (ODZ84_02000).

Further reactions
Pyruvate => (S)-2-Acetolactate. (S)-2-Acetolactate + CO2 <=> 2 Pyruvate (R00226, EC 2.2.1.6). Catalysed by acetolactate synthase I/II/III large subunit: ilvB (ODZ84_01360); acetolactate synthase I/III small subunit: ilvN (ODZ84_01365).
Itaconate <=> Itaconyl-CoA. ATP + Itaconate + CoA <=> ADP + Orthophosphate + Itaconyl-CoA (R02404, EC 6.2.1.5). Catalysed by succinyl-CoA synthetase alpha subunit: sucD (ODZ84_08920); succinyl-CoA synthetase beta subunit: sucC (ODZ84_10425).
